Pathway: Two-component system - Xanthomonas hortorum pv. gardneri
KEGG pathway xga02020
Organism: Xanthomonas hortorum pv. gardneri (Prokaryotes > Bacteria > other Gammaproteobacteria > Xanthomonas)
Derived from the reference map by orthology, which does not show that the pathway is active here.
Class: Environmental Information Processing > Signal transduction

Two-component signal transduction systems enable bacteria to sense, respond, and adapt to changes in their environment or in their intracellular state. Each two-component system consists of a sensor protein-histidine kinase (HK) and a response regulator (RR). In the prototypical two-component pathway, the sensor HK phosphorylates its own conserved His residue in response to a signal(s) in the environment. Subsequently, the phosphoryl group of HK is transferred onto a specific Asp residue on the RR. The activated RR can then effect changes in cellular physiology, often by regulating gene expression. Two-component pathways thus often enable cells to sense and respond to stimuli by inducing changes in transcription.

Interactions and regulation (reference wiring, genes placed by orthology)
* Key: -> activation, -| inhibition, => induced expression, =| repressed expression, --- binding, -+- dissociation, ..> indirect effect, -/- lost interaction, ... state change.
* Orthophosphate is linked to BI317_05995 [phoR] (relation type not given)
* BI317_05995 [phoR] -> BI317_06000 [phoB] (phosphorylation)
* BI317_06000 [phoB] => BI317_08795 [ALP]
* Magnesium cation is linked to BI317_02550 [phoQ] (relation type not given)
* BI317_02550 [phoQ] -> BI317_02545 [phoP] (phosphorylation)
* BI317_02545 [phoP] => BI317_00255 [phoN]
* Polymyxin B is linked to BI317_02550 [phoQ] (relation type not given)
* BI317_16460 [creC] -> BI317_16465 [creB] (phosphorylation)
* BI317_11045 [sdiA] -> sirA
* Potassium cation -> BI317_04635 [kdpD]
* BI317_04635 [kdpD] -> BI317_04640 [kdpE] (phosphorylation)
* BI317_04640 [kdpE] => BI317_04620 [kdpA]; BI317_04625 [kdpB]; BI317_04630 [kdpC]
* BI317_02715 [desK] -> BI317_02720 [desR] (phosphorylation)
* BI317_19515 [tctE] -> BI317_19520 [tctD] (phosphorylation)
* BI317_08380 [glnD] -> BI317_02880 [glnB]/BI317_23755 [glnB]
* BI317_02880 [glnB]/BI317_23755 [glnB] -> BI317_23745 [glnL]
* BI317_23745 [glnL] -> BI317_23740 [glnG] (phosphorylation)
* BI317_23740 [glnG] => BI317_23760 [glnA]/BI317_10575 [glnA]/BI317_10585 [glnA]
* Nitrogen is linked to BI317_23745 [glnL] (relation type not given)
* BI317_18145 [pilS] -> the complex of BI317_18150 [pilR] + BI317_11125 [rpoN]/BI317_12970 [rpoN] (phosphorylation)
* the complex of BI317_18150 [pilR] + BI317_11125 [rpoN]/BI317_12970 [rpoN] => BI317_18160 [pilA]/BI317_03480 [pilA]
* the complex of BI317_17505 [pilJ] + BI317_17500 [chpA] + BI317_17510 [pilI] -> BI317_17520 [pilG]; BI317_17515 [pilH]/BI317_06705 [pilH] (phosphorylation)
* the complex of BI317_13180 [cheA]/BI317_13225 [cheA]/BI317_16495 [cheA] + BI317_18240 [mcp] group (BI317_18240 [mcp], BI317_23290 [mcp], BI317_16620 [mcp], BI317_13255 [mcp], BI317_19360 [mcp], BI317_11775 [mcp], BI317_13240 [mcp], BI317_13245 [mcp], BI317_13260 [mcp], BI317_14350 [mcp], BI317_13275 [mcp], BI317_13305 [mcp], BI317_12800 [mcp], BI317_16500 [mcp], BI317_18065 [mcp], BI317_10750 [mcp], BI317_13265 [mcp], BI317_13270 [mcp], BI317_13250 [mcp]) + BI317_10755 [cheW] group (BI317_10755 [cheW], BI317_13210 [cheW], BI317_13295 [cheW], BI317_16505 [cheW]) -> BI317_13170 [cheY]/BI317_13220 [cheY]/BI317_12465 [cheY]; BI317_07435 [cheB] group (BI317_07435 [cheB], BI317_13320 [cheB], BI317_16520 [cheB], BI317_23030 [cheBR]); BI317_12870 [cheV] (phosphorylation)
* BI317_07435 [cheB] group -| BI317_18240 [mcp] group (demethylation)
* BI317_07440 [cheR] group (BI317_07440 [cheR], BI317_13310 [cheR], BI317_16515 [cheR], BI317_23030 [cheBR]) -> BI317_18240 [mcp] group (methylation)
* BI317_17500 [chpA] -> BI317_17495 [chpB] (phosphorylation)
* BI317_17495 [chpB] -| BI317_17505 [pilJ] (demethylation)
* BI317_20400 [algZ] -> BI317_20395 [algR] (phosphorylation)
* Oxygen is linked to BI317_12425 [fixL] (relation type not given)
* cis-11-Methyl-2-dodecenoic acid/12-Methyltetradecanoic acid is linked to BI317_13375 [rpfC] (relation type not given)
* BI317_13375 [rpfC] -> BI317_13385 [rpfG] (phosphorylation)
* BI317_13375 [rpfC] -+- BI317_13370 [rpfF]
* BI317_13385 [rpfG] ..> BI317_11125 [rpoN]/BI317_12970 [rpoN]
* BI317_14075 [regB] -> BI317_14080 [regA] (phosphorylation)
* BI317_14080 [regA] => BI317_14670 [CYC]; BI317_10705 [UQCRFS1]; BI317_10710 [CYTB]; BI317_10715 [CYC1]; BI317_11070 [cydA]/BI317_11485 [cydA]; BI317_11075 [cydB]; BI317_11475 [cydX]
* BI317_12860 [flgM] -| fliA

Genes
* BI317_05995: phosphate regulon sensor histidine kinase PhoR [K07636; EC 2.7.13.3]
* BI317_06000: phosphate regulon transcriptional regulatory protein PhoB [K07657]
* BI317_08795: alkaline phosphatase [K01077; EC 3.1.3.1]
* BI317_01925: alkaline phosphatase [K01113; EC 3.1.3.1]
* BI317_01930: alkaline phosphatase [K01113; EC 3.1.3.1]
* BI317_15340: phosphate ABC transporter substrate-binding protein PstS [K02040]
* BI317_15345: phosphate ABC transporter substrate-binding protein PstS [K02040]
* BI317_02550: two-component sensor histidine kinase [K07637; EC 2.7.13.3]
* BI317_02545: DNA-binding response regulator [K07660]
* BI317_00255: phosphatase [K09474; EC 3.1.3.2]
* BI317_07745: peptidase S1 [K04771; EC 3.4.21.107]
* BI317_16460: two-component system sensor histidine kinase CreC [K07641; EC 2.7.13.3]
* BI317_16465: two-component system response regulator CreB [K07663]
* BI317_03285: efflux transporter periplasmic adaptor subunit [K07799]
* BI317_03280: acriflavine resistance protein B [K07788]
* BI317_03275: acriflavin resistance protein [K07789]
* BI317_24570: cation transporter [K07787]
* BI317_12940: flagellin [K02406]
* fliA (BI317_13165): RNA polymerase sigma factor FliA [K02405]
* motC (BI317_13195): flagellar motor protein [K02556]
* BI317_03620: flagellar motor stator protein MotA [K02556]
* BI317_04635: histidine kinase [K07646; EC 2.7.13.3]
* BI317_04640: DNA-binding response regulator [K07667]
* BI317_04620: potassium-transporting ATPase subunit KdpA [K01546]
* BI317_04625: potassium-transporting ATPase subunit B [K01547; EC 7.2.2.6]
* BI317_04630: potassium-transporting ATPase subunit C [K01548]
* BI317_19515: histidine kinase [K07649; EC 2.7.13.3]
* BI317_19520: DNA-binding response regulator [K07774]
* BI317_03110: heme A synthase [K02259; EC 1.17.99.9]
* BI317_00285: chromosomal replication initiation protein DnaA [K02313]
* BI317_08035: hypothetical protein [K14205; EC 2.3.2.3]
* BI317_03250: D-alanyl-D-alanine dipeptidase [K08641; EC 3.4.13.22]
* BI317_07170: peptidase [K07260; EC 3.4.17.14]
* BI317_03975: outer membrane receptor protein [K19611]
* BI317_20400: histidine kinase [K08082; EC 2.7.13.3]
* BI317_20395: DNA-binding response regulator [K08083]
* BI317_02390: ABC transporter ATP-binding protein [K09697; EC 7.2.2.4]
* BI317_02395: sodium ABC transporter permease [K09696]
* BI317_12420: DNA-binding response regulator [K07684]
* BI317_03320: hypothetical protein [K07684]
* sirA (BI317_12140): two-component system response regulator UvrY [K07689]
* BI317_11045: LuxR family transcriptional regulator [K07782]
* BI317_14360: carbon storage regulator [K03563]
* BI317_17235: serine hydrolase [K01467; EC 3.5.2.6]
* BI317_02715: two-component sensor histidine kinase [K07778; EC 2.7.13.3]
* BI317_02720: DNA-binding response regulator [K07693]
* BI317_08355: spore coat protein U [K27078]
* BI317_08370: adhesin [K27078]
* BI317_08345: pilus assembly protein [K07346]
* BI317_08365: pilus assembly protein [K07346]
* BI317_08360: fimbriae usher protein [K07347]
* BI317_08380: [protein-PII] uridylyltransferase [K00990; EC 2.7.7.59]
* BI317_02880: transcriptional regulator [K04751]
* BI317_23755: transcriptional regulator [K04751]
* BI317_23745: PAS domain-containing sensor histidine kinase [K07708; EC 2.7.13.3]
* BI317_23740: nitrogen regulation protein NR(I) [K07712]
* BI317_23760: type I glutamate--ammonia ligase [K01915; EC 6.3.1.2]
* BI317_10575: glutamine synthetase [K01915; EC 6.3.1.2]
* BI317_10585: glutamine synthetase [K01915; EC 6.3.1.2]
* BI317_16815: hypothetical protein [K07713]
* BI317_07895: acetyl-CoA acetyltransferase [K00626; EC 2.3.1.9]
* BI317_23720: acetyl-CoA acetyltransferase [K00626; EC 2.3.1.9]
* BI317_19480: C4-dicarboxylate transporter DctA [K11103]
* BI317_07640: C4-dicarboxylate transporter DctA [K11103]
* BI317_18145: PAS domain-containing sensor histidine kinase [K02668; EC 2.7.13.3]
* BI317_18150: sigma-54-dependent Fis family transcriptional regulator [K02667]
* BI317_11125: RNA polymerase factor sigma-54 [K03092]
* BI317_12970: RNA polymerase sigma-54 factor [K03092]
* BI317_18160: prepilin-type N-terminal cleavage/methylation domain-containing protein [K02650]
* BI317_03480: pilus assembly protein PilA [K02650]
* BI317_07440: chemotaxis protein CheR [K00575; EC 2.1.1.80]
* BI317_13310: chemotaxis protein CheR [K00575; EC 2.1.1.80]
* BI317_16515: SAM-dependent methyltransferase [K00575; EC 2.1.1.80]
* BI317_23030: methyltransferase [K13924; EC 2.1.1.80, 3.1.1.61]
* BI317_18240: methyl-accepting chemotaxis protein [K03406]
* BI317_23290: methyl-accepting chemotaxis protein [K03406]
* BI317_16620: methyl-accepting chemotaxis protein [K03406]
* BI317_13255: methyl-accepting chemotaxis protein [K03406]
* BI317_19360: chemotaxis protein [K03406]
* BI317_11775: HAMP domain-containing protein [K03406]
* BI317_13240: chemotaxis protein [K03406]
* BI317_13245: chemotaxis protein [K03406]
* BI317_13260: methyl-accepting chemotaxis protein [K03406]
* BI317_14350: chemotaxis protein [K03406]
* BI317_13275: methyl-accepting chemotaxis protein [K03406]
* BI317_13305: methyl-accepting chemotaxis protein [K03406]
* BI317_12800: chemotaxis protein [K03406]
* BI317_16500: methyl-accepting chemotaxis protein [K03406]
* BI317_18065: chemotaxis protein [K03406]
* BI317_10750: methyl-accepting chemotaxis protein [K03406]
* BI317_13265: methyl-accepting chemotaxis protein [K03406]
* BI317_13270: methyl-accepting chemotaxis protein [K03406]
* BI317_13250: methyl-accepting chemotaxis protein [K03406]
* BI317_10755: hypothetical protein [K03408]
* BI317_13210: chemotaxis protein [K03408]
* BI317_13295: chemotaxis protein CheW [K03408]
* BI317_16505: hypothetical protein [K03408]
* BI317_13180: chemotaxis protein CheA [K03407; EC 2.7.13.3]
* BI317_13225: chemotaxis protein CheA [K03407; EC 2.7.13.3]
* BI317_16495: chemotaxis protein CheA [K03407; EC 2.7.13.3]
* BI317_13170: response regulator [K03413]
* BI317_13220: response regulator [K03413]
* BI317_12465: hypothetical protein [K03413]
* BI317_07435: chemotaxis protein CheB [K03412; EC 3.1.1.61, 3.5.1.44]
* BI317_13320: chemotaxis response regulator protein-glutamate methylesterase [K03412; EC 3.1.1.61, 3.5.1.44]
* BI317_16520: chemotaxis response regulator protein-glutamate methylesterase [K03412; EC 3.1.1.61, 3.5.1.44]
* BI317_12870: chemotaxis protein CheW [K03415]
* BI317_17505: chemotaxis protein [K02660]
* BI317_17510: chemotaxis protein CheW [K02659]
* BI317_17500: hybrid sensor histidine kinase/response regulator [K06596]
* BI317_17520: pilus assembly protein PilG [K02657]
* BI317_17515: two-component system response regulator [K02658]
* BI317_06705: two-component system response regulator [K02658]
* BI317_17495: chemotaxis protein [K06597]
* BI317_17490: chemotaxis protein CheW [K06598]
* BI317_16600: two-component system response regulator [K13589]
* BI317_12425: diguanylate cyclase [K14986; EC 2.7.13.3]
* BI317_12980: Fis family transcriptional regulator [K10941]
* BI317_13375: hybrid sensor histidine kinase/response regulator [K10715; EC 2.7.13.3]
* BI317_13385: two-component system response regulator [K13815]
* BI317_21290: transcriptional regulator Crp [K10914]
* BI317_03900: cAMP-binding protein [K10914]
* BI317_13370: enoyl-CoA hydratase [K13816]
* BI317_14075: sensor histidine kinase [K15011; EC 2.7.13.3]
* BI317_14080: two-component system response regulator [K15012]
* BI317_10705: ubiquinol-cytochrome c reductase iron-sulfur subunit [K00411; EC 7.1.1.8]
* BI317_10710: cytochrome b [K00412]
* BI317_10715: cytochrome c1 [K00413]
* BI317_14670: cytochrome C [K08738]
* BI317_11070: cytochrome ubiquinol oxidase subunit I [K00425; EC 7.1.1.7]
* BI317_11485: cytochrome d terminal oxidase subunit 1 [K00425; EC 7.1.1.7]
* BI317_11075: cytochrome d ubiquinol oxidase subunit II [K00426; EC 7.1.1.7]
* BI317_11475: cyd operon protein YbgT [K00424; EC 7.1.1.7]
* BI317_19435: hypothetical protein [K12340]
* BI317_09530: polysaccharide biosynthesis protein GumB [K01991]
* BI317_12075: phosphotyrosine protein phosphatase [K25307; EC 3.1.3.48]
* BI317_01035: pectin esterase [K01051; EC 3.1.1.11]
* BI317_10225: cellulase [K01179; EC 3.2.1.4]
* BI317_20445: endoglucanase [K01179; EC 3.2.1.4]
* BI317_00415: cellulase [K01179; EC 3.2.1.4]
* BI317_00425: cellulase [K01179; EC 3.2.1.4]
* BI317_00430: cellulase [K01179; EC 3.2.1.4]
* BI317_00435: cellulase [K01179; EC 3.2.1.4]
* BI317_20970: RNA polymerase subunit sigma [K23514]
* BI317_20965: iron dicitrate transport regulator FecR [K07165]
* BI317_00145: Fe2+-dicitrate sensor, membrane component [K07165]
* BI317_06955: iron dicitrate transport regulator FecR [K07165]
* BI317_12860: flagellar biosynthesis anti-sigma factor FlgM [K02398]
